Clusters of the STRING functional association network
Organism: Malus domestica

Mixed, incl. Ribosome assembly factor Mrt4, and Ribosome biogenesis protein Rpf2: DVH24_016441, DVH24_035001, DVH24_004681, DVH24_003168, DVH24_039003
Mostly uncharacterized, incl. Blue light signaling pathway, and Cotyledon development: DVH24_028463, DVH24_036960, DVH24_037294, DVH24_036959, DVH24_007450, DVH24_029199, DVH24_012351, DVH24_029321, DVH24_029938, DVH24_040106, DVH24_039844, DVH24_004400, DVH24_041677, DVH24_041952, DVH24_041681, DVH24_028655, DVH24_031704, DVH24_031541, DVH24_020682, DVH24_020852, DVH24_007767, DVH24_021608, DVH24_038170, DVH24_017823, DVH24_038427, DVH24_022503, DVH24_033877, DVH24_023186, DVH24_022577
Mixed, incl. Receptor-like kinase WAK-like, and Receptor-like protein kinase ANXUR1-like: DVH24_028463, DVH24_036960, DVH24_036959, DVH24_029938, DVH24_004400, DVH24_041677, DVH24_041681, DVH24_028655, DVH24_031704, DVH24_020682, DVH24_007767, DVH24_021608, DVH24_038170, DVH24_038427, DVH24_022503, DVH24_033877, DVH24_022577
Mixed, incl. Receptor-like kinase WAK-like, and Protein DA1: DVH24_028463, DVH24_036960, DVH24_036959, DVH24_029938, DVH24_004400, DVH24_031704, DVH24_007767, DVH24_021608, DVH24_038170, DVH24_022503, DVH24_033877, DVH24_022577
Mixed, incl. Receptor-like kinase WAK-like, and Malectin-like domain: DVH24_036960, DVH24_004400, DVH24_007767, DVH24_021608, DVH24_038170, DVH24_033877
Pollen receptor-like kinase 1-6/SFR4-like, and Serine-threonine/tyrosine-protein kinase, catalytic domain: DVH24_041677, DVH24_041681, DVH24_028655, DVH24_020682, DVH24_038427
Mixed, incl. Blue light signaling pathway, and Cotyledon development: DVH24_037294, DVH24_007450, DVH24_029199, DVH24_012351, DVH24_029321, DVH24_040106, DVH24_039844, DVH24_041952, DVH24_031541, DVH24_020852, DVH24_017823, DVH24_023186
Mixed, incl. Protein of unknown function DUF677, and Blue light signaling pathway: DVH24_012351, DVH24_029321, DVH24_039844, DVH24_041952, DVH24_031541, DVH24_023186
Mixed, incl. SHR-binding domain of vacuolar-sorting associated protein 13, and PH-BEACH domain: DVH24_027651, DVH24_015710, DVH24_015432, DVH24_012213, DVH24_025296, DVH24_016670, DVH24_025406, DVH24_016671, DVH24_016679, DVH24_018997, DVH24_039361, DVH24_039909, DVH24_039360, DVH24_035121, DVH24_036241, DVH24_041240, DVH24_034873, DVH24_027038, DVH24_041918, DVH24_022217, DVH24_028514, DVH24_028623, DVH24_035518, DVH24_033492, DVH24_033481, DVH24_033513, DVH24_015887, DVH24_010854, DVH24_010411, DVH24_010312, DVH24_035790, DVH24_011220, DVH24_000763, DVH24_000765, DVH24_021564, DVH24_002896, DVH24_003066, DVH24_006446, DVH24_005482, DVH24_033976, DVH24_026388, DVH24_033975
Mixed, incl. PH-BEACH domain, and SHR-binding domain of vacuolar-sorting associated protein 13: DVH24_027651, DVH24_015710, DVH24_015432, DVH24_012213, DVH24_025296, DVH24_016670, DVH24_025406, DVH24_016671, DVH24_016679, DVH24_039361, DVH24_039360, DVH24_036241, DVH24_041240, DVH24_034873, DVH24_027038, DVH24_022217, DVH24_028514, DVH24_028623, DVH24_033492, DVH24_033481, DVH24_033513, DVH24_015887, DVH24_010854, DVH24_010411, DVH24_010312, DVH24_035790, DVH24_011220, DVH24_000763, DVH24_021564, DVH24_002896, DVH24_003066, DVH24_006446, DVH24_005482, DVH24_033976, DVH24_033975
Mixed, incl. PH-BEACH domain, and SHR-binding domain of vacuolar-sorting associated protein 13: DVH24_027651, DVH24_015710, DVH24_015432, DVH24_012213, DVH24_025296, DVH24_016670, DVH24_025406, DVH24_016671, DVH24_016679, DVH24_041240, DVH24_027038, DVH24_028514, DVH24_028623, DVH24_033492, DVH24_033481, DVH24_033513, DVH24_010854, DVH24_010411, DVH24_010312, DVH24_035790, DVH24_000763, DVH24_021564, DVH24_002896, DVH24_005482
Mixed, incl. PH-BEACH domain, and SHR-binding domain of vacuolar-sorting associated protein 13: DVH24_015710, DVH24_012213, DVH24_025296, DVH24_016670, DVH24_025406, DVH24_016671, DVH24_016679, DVH24_041240, DVH24_027038, DVH24_033492, DVH24_033481, DVH24_033513, DVH24_010854, DVH24_035790, DVH24_021564, DVH24_002896
Mixed, incl. RNA pol II promoter Fmp27 protein domain, and PXA domain: DVH24_016670, DVH24_025406, DVH24_033492, DVH24_021564, DVH24_002896
Mixed, incl. RNA pol II promoter Fmp27 protein domain, and VPS13, middle RBG modules: DVH24_012213, DVH24_016671, DVH24_027038, DVH24_033481, DVH24_035790
Mixed, incl. Protein NO VEIN, C-terminal, and CLU domain: DVH24_027651, DVH24_015432, DVH24_028514, DVH24_028623, DVH24_010411, DVH24_010312, DVH24_000763
Microtubule minus-end, and Munc13 homology 1: DVH24_039360, DVH24_036241, DVH24_015887, DVH24_006446, DVH24_033975
Protein SWEETIE, and Domain of Unknown Function (DUF913): DVH24_018997, DVH24_035121, DVH24_041918, DVH24_035518, DVH24_026388
Mixed, incl. CW-type Zinc Finger, and Zinc finger, PHD-finger: DVH24_027475, DVH24_027411, DVH24_031436, DVH24_037215, DVH24_025537, DVH24_013317, DVH24_033748, DVH24_025285, DVH24_012203, DVH24_029049, DVH24_028995, DVH24_042636, DVH24_030056, DVH24_001796, DVH24_040057, DVH24_019752, DVH24_041566, DVH24_041409, DVH24_040968, DVH24_026887, DVH24_013161, DVH24_003273, DVH24_027215, DVH24_009239, DVH24_033009, DVH24_017334, DVH24_000287, DVH24_031791, DVH24_006793, DVH24_006828, DVH24_021008, DVH24_008259, DVH24_011416, ABI3L3, DVH24_004058, DVH24_038551, DVH24_002700, DVH24_003837, DVH24_039141, DVH24_026303, DVH24_017657
Mixed, incl. CW-type Zinc Finger, and SCAR/WAVE family: DVH24_027411, DVH24_031436, DVH24_037215, DVH24_025537, DVH24_013317, DVH24_025285, DVH24_012203, DVH24_029049, DVH24_042636, DVH24_030056, DVH24_001796, DVH24_019752, DVH24_041566, DVH24_041409, DVH24_003273, DVH24_027215, DVH24_009239, DVH24_017334, DVH24_000287, DVH24_031791, DVH24_006793, DVH24_006828, DVH24_021008, DVH24_011416, ABI3L3, DVH24_004058, DVH24_002700, DVH24_003837, DVH24_026303, DVH24_017657
Mixed, incl. CW-type Zinc Finger, and SCAR/WAVE family: DVH24_027411, DVH24_031436, DVH24_025537, DVH24_013317, DVH24_025285, DVH24_029049, DVH24_001796, DVH24_041566, DVH24_041409, DVH24_027215, DVH24_017334, DVH24_000287, DVH24_021008, DVH24_011416, ABI3L3, DVH24_026303, DVH24_017657
Mixed, incl. PXA domain, and SCAR/WAVE family: DVH24_027411, DVH24_031436, DVH24_025537, DVH24_025285, DVH24_027215, DVH24_017334, DVH24_026303
PHD finger protein 12, and Enhancer of polycomb-like: DVH24_013317, DVH24_029049, DVH24_001796, DVH24_041566, DVH24_021008
Mixed, incl. DNA (cytosine-5)-methyltransferase 1, replication foci domain, and Bromodomain: DVH24_037215, DVH24_012203, DVH24_042636, DVH24_030056, DVH24_019752, DVH24_003273, DVH24_009239, DVH24_031791, DVH24_006793, DVH24_006828, DVH24_004058, DVH24_002700, DVH24_003837
Mixed, incl. PTM/DIR17-like, Tudor domain, and Enhancer of polycomb protein: DVH24_012203, DVH24_031791, DVH24_006793, DVH24_006828, DVH24_003837
Mixed, incl. Occludin homology domain, and ElonginA binding-protein 1: DVH24_027475, DVH24_033748, DVH24_028995, DVH24_040057, DVH24_040968, DVH24_033009, DVH24_038551
Mostly uncharacterized, incl. Protein NPG1-like, and Rho GTPase-activating protein domain: DVH24_027906, DVH24_012552, DVH24_018590, DVH24_029397, DVH24_012869, DVH24_012337, DVH24_030127, DVH24_021255, DVH24_019406, DVH24_016715, DVH24_019424, DVH24_019514, DVH24_023734, DVH24_001894, DVH24_019579, DVH24_041393, DVH24_005152, DVH24_005019, DVH24_036338, DVH24_034912, DVH24_036503, DVH24_013115, DVH24_009246, DVH24_009531, DVH24_040125, DVH24_027210, DVH24_002479, DVH24_034686, DVH24_037561, DVH24_028752, DVH24_032625, DVH24_020242, DVH24_020478, DVH24_020598, DVH24_020800, DVH24_013952, DVH24_033567, DVH24_016119, DVH24_024027, DVH24_016118, DVH24_009627, DVH24_010131, DVH24_011111, DVH24_030450, DVH24_037869, DVH24_037932, DVH24_002718, DVH24_001017, DVH24_001066, DVH24_003046, DVH24_038343, DVH24_026674, DVH24_015101, DVH24_006545, DVH24_006659, DVH24_025921, DVH24_023242, DVH24_014450, DVH24_017533
Mostly uncharacterized, incl. Rho GTPase-activating protein domain, and Dynamin GTPase effector domain: DVH24_029397, DVH24_012869, DVH24_012337, DVH24_030127, DVH24_021255, DVH24_019406, DVH24_016715, DVH24_019424, DVH24_019514, DVH24_019579, DVH24_041393, DVH24_005152, DVH24_036338, DVH24_034912, DVH24_013115, DVH24_009246, DVH24_009531, DVH24_027210, DVH24_002479, DVH24_034686, DVH24_020242, DVH24_020478, DVH24_020800, DVH24_013952, DVH24_033567, DVH24_024027, DVH24_009627, DVH24_010131, DVH24_011111, DVH24_030450, DVH24_037932, DVH24_002718, DVH24_001066, DVH24_003046, DVH24_038343, DVH24_026674, DVH24_006545, DVH24_025921, DVH24_023242, DVH24_014450, DVH24_017533
Mostly uncharacterized, incl. Rho GTPase-activating protein domain, and Dynamin GTPase effector domain: DVH24_029397, DVH24_012869, DVH24_012337, DVH24_021255, DVH24_019406, DVH24_016715, DVH24_019424, DVH24_019514, DVH24_019579, DVH24_041393, DVH24_005152, DVH24_036338, DVH24_034912, DVH24_013115, DVH24_009531, DVH24_002479, DVH24_034686, DVH24_020242, DVH24_020478, DVH24_020800, DVH24_013952, DVH24_033567, DVH24_024027, DVH24_009627, DVH24_010131, DVH24_011111, DVH24_030450, DVH24_037932, DVH24_001066, DVH24_003046, DVH24_006545, DVH24_025921, DVH24_023242, DVH24_014450, DVH24_017533
Mixed, incl. Rho GTPase-activating protein domain, and Dynamin GTPase effector domain: DVH24_029397, DVH24_012869, DVH24_012337, DVH24_021255, DVH24_019406, DVH24_016715, DVH24_019424, DVH24_019514, DVH24_041393, DVH24_005152, DVH24_036338, DVH24_034912, DVH24_013115, DVH24_009531, DVH24_034686, DVH24_020242, DVH24_020478, DVH24_020800, DVH24_013952, DVH24_033567, DVH24_024027, DVH24_009627, DVH24_010131, DVH24_030450, DVH24_001066, DVH24_025921, DVH24_014450, DVH24_017533
Mixed, incl. Dynamin GTPase effector domain, and Eps15 homology domain: DVH24_012337, DVH24_019424, DVH24_041393, DVH24_005152, DVH24_036338, DVH24_009531, DVH24_034686, DVH24_020478, DVH24_013952, DVH24_033567, DVH24_024027, DVH24_009627, DVH24_010131, DVH24_030450, DVH24_001066, DVH24_025921
Mixed, incl. Dynamin GTPase effector domain, and Exocytic vesicle: DVH24_019424, DVH24_005152, DVH24_009531, DVH24_013952, DVH24_033567, DVH24_030450, DVH24_025921
Mixed, incl. Eps15 homology domain, and CW-type Zinc Finger: DVH24_041393, DVH24_036338, DVH24_034686, DVH24_020478, DVH24_010131
Mixed, incl. Glycoside hydrolase 123, C-terminal, and Rho GTPase-activating protein domain: DVH24_029397, DVH24_012869, DVH24_021255, DVH24_019406, DVH24_016715, DVH24_019514, DVH24_034912, DVH24_013115, DVH24_020242, DVH24_020800, DVH24_014450, DVH24_017533
Mixed, incl. Glycoside hydrolase 123, C-terminal, and Chloroplast accumulation movement: DVH24_012869, DVH24_021255, DVH24_019406, DVH24_013115, DVH24_020242, DVH24_020800, DVH24_014450
Mixed, incl. Protein EXECUTER 1/2, and RNA polymerase archaeal subunit P/eukaryotic subunit RPABC4: DVH24_019579, DVH24_002479, DVH24_011111, DVH24_037932, DVH24_003046, DVH24_006545, DVH24_023242
Mixed, incl. BTB/POZ domain, and NusB antitermination factor: DVH24_030127, DVH24_009246, DVH24_027210, DVH24_002718, DVH24_038343, DVH24_026674
Mixed, incl. Protein NPG1-like, and Hyccin: DVH24_027906, DVH24_012552, DVH24_018590, DVH24_023734, DVH24_001894, DVH24_036503, DVH24_040125, DVH24_037561, DVH24_028752, DVH24_032625, DVH24_020598, DVH24_016119, DVH24_016118, DVH24_037869, DVH24_001017, DVH24_015101, DVH24_006659
Protein NPG1-like, and Hyccin: DVH24_012552, DVH24_018590, DVH24_023734, DVH24_040125, DVH24_037561, DVH24_028752, DVH24_032625, DVH24_020598, DVH24_016118, DVH24_037869, DVH24_001017, DVH24_006659
Protein NPG1-like, and Hyccin: DVH24_012552, DVH24_040125, DVH24_028752, DVH24_016118, DVH24_001017
Mixed, incl. Med25/PTOV1, and Smr domain: DVH24_007384, DVH24_007379, DVH24_039285, DVH24_017212, DVH24_025028, DVH24_010694
